A KEGG organism pathway
Organism: Chimaeribacter arupi (Prokaryotes > Bacteria > Enterobacteria > Chimaeribacter)
Derived from the reference map by orthology, which does not show that the pathway is active here.

Interactions and regulation (reference wiring, genes placed by orthology):
  Key: -> activation, -| inhibition, => induced expression, =| repressed expression, --- binding, -+- dissociation, ..> indirect effect, -/- lost interaction, ... state change.
  C18G peptide -> phoQ
  phoQ -> phoP
  pmrB -> pmrA
  pmrA => eptA
  sapF --- sapC
  nlpE -> cpxA
  cpxA -> cpxR
  cpxR => amiB/amiC/amiA; P0E69_11555 [ldtA_B_C_E]/P0E69_21585 [ldtA_B_C_E]; degP; dsbA/P0E69_13985 [dsbA]; ppiA
  P0E69_10395 [acrA]/P0E69_14945 [acrA] --- acrB/P0E69_10390 [acrB]
  the complex of P0E69_10395 [acrA]/P0E69_14945 [acrA] + acrB/P0E69_10390 [acrB] --- tolC
  lpxA -> KDO2-lipid A

Genes:
  phoQ (P0E69_12185): two-component system sensor histidine kinase PhoQ [K07637; EC 2.7.13.3]
  phoP (P0E69_12180): two-component system response regulator PhoP [K07660]
  eptB (P0E69_00445): kdo(2)-lipid A phosphoethanolamine 7''-transferase [K12975; EC 2.7.8.42]
  eptB (P0E69_13505): kdo(2)-lipid A phosphoethanolamine 7''-transferase [K12975; EC 2.7.8.42]
  pmrB (P0E69_02595): two-component system sensor histidine kinase PmrB [K07643; EC 2.7.13.3]
  pmrA (P0E69_02600): two-component system response regulator PmrA [K07771]
  eptA (P0E69_11460): phosphoethanolamine transferase EptA [K03760; EC 2.7.8.43]
  sapA (P0E69_11330): peptide ABC transporter substrate-binding protein SapA [K19226]
  sapC (P0E69_11340): peptide ABC transporter permease SapC [K19228]
  sapD (P0E69_11345): peptide ABC transporter ATP-binding protein SapD [K19229]
  sapF (P0E69_11350): peptide ABC transporter ATP-binding protein SapF [K19230]
  nlpE (P0E69_04420): envelope stress response activation lipoprotein NlpE [K06079]
  cpxA (P0E69_19420): envelope stress sensor histidine kinase CpxA [K07640; EC 2.7.13.3]
  cpxR (P0E69_19415): envelope stress response regulator transcription factor CpxR [K07662]
  amiB (P0E69_02360): N-acetylmuramoyl-L-alanine amidase AmiB [K01448; EC 3.5.1.28]
  amiC (P0E69_04155): N-acetylmuramoyl-L-alanine amidase AmiC [K01448; EC 3.5.1.28]
  amiA (P0E69_05410): N-acetylmuramoyl-L-alanine amidase AmiA [K01448; EC 3.5.1.28]
  P0E69_11555: L,D-transpeptidase family protein [K19236]
  P0E69_21585: L,D-transpeptidase family protein [K19236]
  degP (P0E69_16310): serine endoprotease DegP [K04771; EC 3.4.21.107]
  P0E69_13985: DsbA family protein [K03673; EC 1.8.4.15]
  dsbA (P0E69_19725): thiol:disulfide interchange protein DsbA [K03673; EC 1.8.4.15]
  ppiA (P0E69_01200): peptidylprolyl isomerase A [K03767; EC 5.2.1.8]
  P0E69_10395: efflux RND transporter periplasmic adaptor subunit [K03585]
  P0E69_14945: efflux RND transporter periplasmic adaptor subunit [K03585]
  P0E69_10390: efflux RND transporter permease subunit [K18138]
  acrB (P0E69_14950): multidrug efflux RND transporter permease subunit AcrB [K18138]
  tolC (P0E69_03340): outer membrane channel protein TolC [K12340]
  lpxA (P0E69_04330): acyl-ACP--UDP-N-acetylglucosamine O-acyltransferase [K00677; EC 2.3.1.129]

Name of this pathway: Cationic antimicrobial peptide (CAMP) resistance - Chimaeribacter arupi
KEGG pathway caru01503
Class: Human Diseases > Drug resistance: antimicrobial
